A KEGG organism pathway
Organism: Kovacikia minuta (Prokaryotes > Bacteria > Cyanobacteriota > Kovacikia)
The steps and any description are KEGG's general ones. This genome's genes are matched to them by orthology.

[Reaction sequence 1 (genes listed for only part of it)]
Step 1: Chorismate <=> Isochorismate (R01717, EC 5.4.4.2). Catalysed by menaquinone-specific isochorismate synthase: K9N68_17270.
Step 2: Isochorismate => 2-Succinyl-5-enolpyruvyl-6-hydroxy-3-cyclohexene-1-carboxylate. Reaction R08165. No gene is listed for this step.
Step 3: 2-Succinyl-5-enolpyruvyl-6-hydroxy-3-cyclohexene-1-carboxylate => (1R,6R)-6-Hydroxy-2-succinylcyclohexa-2,4-diene-1-carboxylate. 2-Succinyl-5-enolpyruvyl-6-hydroxy-3-cyclohexene-1-carboxylate <=> (1R,6R)-6-Hydroxy-2-succinylcyclohexa-2,4-diene-1-carboxylate + Pyruvate (R08166, EC 4.2.99.20). Catalysed by 2-succinyl-6-hydroxy-2,4-cyclohexadiene-1-carboxylate synthase: menH (K9N68_33680).
Step 4: (1R,6R)-6-Hydroxy-2-succinylcyclohexa-2,4-diene-1-carboxylate => 2-Succinylbenzoate. 2-Succinylbenzoate + H2O <=> (1R,6R)-6-Hydroxy-2-succinylcyclohexa-2,4-diene-1-carboxylate (R04031, EC 4.2.1.113). Catalysed by o-succinylbenzoate synthase: K9N68_17260.
Step 5: 2-Succinylbenzoate => 2-Succinylbenzoyl-CoA. ATP + 2-Succinylbenzoate + CoA <=> AMP + Diphosphate + 2-Succinylbenzoyl-CoA (R04030, EC 6.2.1.26). Catalysed by o-succinylbenzoate---CoA ligase: K9N68_25015.
Step 6: 2-Succinylbenzoyl-CoA <=> 1,4-Dihydroxy-2-naphthoyl-CoA. 2-Succinylbenzoyl-CoA <=> 1,4-Dihydroxy-2-naphthoyl-CoA + H2O (R07263, EC 4.1.3.36). Catalysed by naphthoate synthase: menB (K9N68_17295).
Step 7: 1,4-Dihydroxy-2-naphthoyl-CoA => 1,4-Dihydroxy-2-naphthoate. 1,4-Dihydroxy-2-naphthoyl-CoA + H2O <=> 1,4-Dihydroxy-2-naphthoate + CoA (R07262, EC 3.1.2.28). Catalysed by 1,4-dihydroxy-2-naphthoyl-CoA hydrolase: K9N68_25020.
Step 8: 1,4-Dihydroxy-2-naphthoate => 2-Carboxy-1,4-naphthoquinone. Reaction R12254. No gene is listed for this step.
Step 9: 2-Carboxy-1,4-naphthoquinone + Phytyl diphosphate => 2-Phytyl-1,4-naphthoquinone. Phytyl diphosphate + 2-Carboxy-1,4-naphthoquinone <=> 2-Phytyl-1,4-naphthoquinone + Diphosphate + CO2 (R12255, EC 2.5.1.130). Catalysed by 2-carboxy-1,4-naphthoquinone phytyltransferase: menA (K9N68_17265).
Step 10: 2-Phytyl-1,4-naphthoquinone => Demethylphylloquinol. 2-Phytyl-1,4-naphthoquinone + NADPH + H+ <=> Demethylphylloquinol + NADP+ (R11061, EC 1.6.5.12). Catalysed by demethylphylloquinone reductase: K9N68_15810.
Step 11: Demethylphylloquinol => Phylloquinol. Demethylphylloquinol + S-Adenosyl-L-methionine <=> Phylloquinol + S-Adenosyl-L-homocysteine (R04994, EC 2.1.1.329). Catalysed by demethylphylloquinol methyltransferase: ubiE (K9N68_18360).

[Reaction sequence 2 (genes listed for only part of it)]
Step 1: Phytyl diphosphate + Homogentisate => 2-Methyl-6-phytylquinol. Phytyl diphosphate + Homogentisate <=> 2-Methyl-6-phytylquinol + Diphosphate + CO2 (R07500, EC 2.5.1.115). Catalysed by homogentisate phytyltransferase / homogentisate geranylgeranyltransferase: K9N68_24365.
Step 2: 2-Methyl-6-phytylquinol => 2,3-Dimethyl-5-phytylquinol. Reaction R07501. No gene is listed for this step.
Step 3: 2,3-Dimethyl-5-phytylquinol <=> gamma-Tocopherol (R07502, EC 5.5.1.24). Catalysed by tocopherol cyclase: K9N68_14070.
Step 4: gamma-Tocopherol => alpha-Tocopherol. Reaction R07236. No gene is listed for this step.
Step 5: From the product of step 1: 2-Methyl-6-phytylquinol <=> delta-Tocopherol (R07503, EC 5.5.1.24). Catalysed by tocopherol cyclase: K9N68_14070.
Step 6: delta-Tocopherol => beta-Tocopherol. Reaction R07504. No gene is listed for this step.
Step 7: From the substrate of step 1: Geranylgeranyl diphosphate + Homogentisate => 6-Geranylgeranyl-2-methylbenzene-1,4-diol. Geranylgeranyl diphosphate + Homogentisate <=> Diphosphate + 6-Geranylgeranyl-2-methylbenzene-1,4-diol + CO2 (R10708, EC 2.5.1.116). Catalysed by homogentisate phytyltransferase / homogentisate geranylgeranyltransferase: K9N68_24365.
Step 8: 6-Geranylgeranyl-2-methylbenzene-1,4-diol => 6-Geranylgeranyl-2,3-dimethylbenzene-1,4-diol. Reaction R10710. No gene is listed for this step.
Step 9: 6-Geranylgeranyl-2,3-dimethylbenzene-1,4-diol => gamma-Tocotrienol. gamma-Tocotrienol <=> 6-Geranylgeranyl-2,3-dimethylbenzene-1,4-diol (R10624, EC 5.5.1.24). Catalysed by tocopherol cyclase: K9N68_14070.
Step 10: gamma-Tocotrienol => alpha-Tocotrienol. Reaction R10491. No gene is listed for this step.
Step 11: From the product of step 7: 6-Geranylgeranyl-2-methylbenzene-1,4-diol => delta-Tocotrienol. delta-Tocotrienol <=> 6-Geranylgeranyl-2-methylbenzene-1,4-diol (R10623, EC 5.5.1.24). Catalysed by tocopherol cyclase: K9N68_14070.
Step 12: delta-Tocotrienol => beta-Tocotrienol. Reaction R10492. No gene is listed for this step.

[Further reactions]
- 4-Hydroxybenzoate + all-trans-Polyprenyl diphosphate => 4-Hydroxy-3-polyprenylbenzoate. all-trans-Polyprenyl diphosphate + 4-Hydroxybenzoate <=> 4-Hydroxy-3-polyprenylbenzoate + Diphosphate (R05000, EC 2.5.1.39). Catalysed by 4-hydroxybenzoate polyprenyltransferase: K9N68_05395.
- Chorismate <=> 4-Hydroxybenzoate. 4-Hydroxybenzoate + Pyruvate <=> Chorismate (R01302, EC 4.1.3.40). Catalysed by chorismate lyase: K9N68_23030.
- 4-Hydroxy-3-polyprenylbenzoate => 2-Polyprenylphenol. 2-Polyprenylphenol + CO2 <=> 4-Hydroxy-3-polyprenylbenzoate (R04985, EC 4.1.1.98). Catalysed by 4-hydroxy-3-polyprenylbenzoate decarboxylase: K9N68_19195; flavin prenyltransferase: K9N68_07605.
- 3-(4-Hydroxyphenyl)pyruvate => Homogentisate. 3-(4-Hydroxyphenyl)pyruvate + Oxygen <=> Homogentisate + CO2 (R02521, EC 1.13.11.27). Catalysed by 4-hydroxyphenylpyruvate dioxygenase: hppD (K9N68_37765).

[Compounds on the reference map, across all species]
L-Tyrosine; 4-Hydroxybenzoate; p-Coumaroyl-CoA; Chorismate; Geranyl diphosphate; Geranylgeranyl diphosphate; Ubiquinol; trans-Cinnamate; Homogentisate; 4-Coumarate; Menaquinone; Isochorismate; 3-(4-Hydroxyphenyl)pyruvate; Phylloquinone; alpha-Tocopherol; gamma-Tocopherol; 2-Succinylbenzoate; 4-Hydroxybenzoyl-CoA; 2-Succinylbenzoyl-CoA; Phylloquinol; 1,4-Dihydroxy-2-naphthoate; (R)-3-(4-Hydroxyphenyl)lactate; 4-(beta-D-Glucosyloxy)benzoate; all-trans-Nonaprenyl diphosphate; Phytyl diphosphate; 2-Polyprenylphenol; (1R,6R)-6-Hydroxy-2-succinylcyclohexa-2,4-diene-1-carboxylate; Menaquinol; all-trans-Polyprenyl diphosphate; 4-Hydroxy-3-polyprenylbenzoate; Vitamin K1 epoxide; Spirodilactone; Geranylhydroquinone; 2-Phytyl-1,4-naphthoquinone; delta-Tocopherol; beta-Tocopherol; alpha-Tocotrienol; beta-Tocotrienol; gamma-Tocotrienol; delta-Tocotrienol; 1,4-Dihydroxy-2-naphthoyl-CoA; 2-Methyl-6-phytylquinol; 2,3-Dimethyl-5-phytylquinol; 2-Succinyl-5-enolpyruvyl-6-hydroxy-3-cyclohexene-1-carboxylate; Plastoquinol-9; Futalosine; Dehypoxanthine futalosine; Cyclic dehypoxanthine futalosine; 1,4-Dihydroxy-6-naphthoate; Shikonin; 2-Polyprenyl-6-hydroxyphenol; 2-Polyprenyl-6-methoxyphenol; 3,4-Dihydroxy-5-polyprenylbenzoate; 3-Methoxy-4-hydroxy-5-polyprenylbenzoate; 2-Methyl-6-solanyl-1,4-benzoquinol; Geranyl-hydroxybenzoate; 3''-Hydroxy-geranylhydroquinone; Deoxyshikonin; Dihydroechinofuran; Dihydroshikonofuran; Demethylmenaquinol; 2-Methoxy-6-all-trans-polyprenyl-1,4-benzoquinol; 5-Methoxy-2-methyl-3-(all-trans-polyprenyl)benzene-1,4-diol; 2,3-Epoxymenaquinone; 6-Geranylgeranyl-2-methylbenzene-1,4-diol; 6-Geranylgeranyl-2,3-dimethylbenzene-1,4-diol; 3-[(1-Carboxyvinyl)oxy]benzoate; 6-Amino-6-deoxyfutalosine; Demethylphylloquinol; 3-Demethylubiquinol; 2-Carboxy-1,4-naphthoquinone

This pathway is Ubiquinone and other terpenoid-quinone biosynthesis - Kovacikia minuta.
KEGG pathway kov00130
Class: Metabolism > Metabolism of cofactors and vitamins

Ubiquinone (UQ), also called coenzyme Q, and plastoquinone (PQ) are electron carriers in oxidative phosphorylation and photosynthesis, respectively. The quinoid nucleus of ubiquinone is derived from the shikimate pathway; 4-hydroxybenzoate is directly formed from chorismate in bacteria, while it can be formed from either chorismate or tyrosine in yeast. The following biosynthesis of terpenoid moiety involves reactions of prenylation, decarboxylation, and three hydroxylations alternating with three methylations. The order of these reactions are somewhat different between bacteria and yeast. Phylloquinone (vitamin K1), menaquinone (vitamin K2), and tocopherol (vitamin E) are fat-soluble vitamins. Phylloquinone is a compound present in all photosynthetic plants serving as a cofactor for photosystem I-mediated electron transport. Menaquinone is an obligatory component of the electron-transfer pathway in bacteria.

[Related pathways]
- Oxidative phosphorylation; Phenylalanine, tyrosine and tryptophan biosynthesis; Terpenoid backbone biosynthesis
